L-leucine biosynthesis in Actinomadura verrucosospora

Class: Amino-acid biosynthesis. Proteins placed by automatic annotation (unreviewed entries).

Sub-pathway: L-leucine from 3-methyl-2-oxobutanoate
Step 1 of 4: 2-isopropylmalate synthase (EC 2.3.3.13). Genes: leuA (ACTIVE_2453, A0A7D3VQZ0), leuA (ACTIVE_7921, A0A7D4AUI8)
  3-methyl-2-oxobutanoate + acetyl-CoA + H2O = (2S)-2-isopropylmalate + CoA + H(+) [RHEA:21524]
Step 2 of 4: 3-isopropylmalate dehydratase (EC 4.2.1.33). Genes: leuC (ACTIVE_7626, A0A7D3VXQ5), leuD (ACTIVE_7627, A0A7D3W156), leuC (ACTIVE_6114, A0A7D4A965), leuD (ACTIVE_6115, A0A7D4AQX1)
  (2R,3S)-3-isopropylmalate = (2S)-2-isopropylmalate [RHEA:32287]
Step 4 of 4: branched-chain-amino-acid transaminase (EC 2.6.1.42). Genes: ACTIVE_7580 (A0A7D4AB46)
  L-isoleucine + 2-oxoglutarate = (S)-3-methyl-2-oxopentanoate + L-glutamate [RHEA:24801]
  L-valine + 2-oxoglutarate = 3-methyl-2-oxobutanoate + L-glutamate [RHEA:24813]
  L-leucine + 2-oxoglutarate = 4-methyl-2-oxopentanoate + L-glutamate [RHEA:18321]
